# Glycerolipid metabolism - Nocardiopsis dassonvillei
KEGG pathway nda00561
Organism: Nocardiopsis dassonvillei (Prokaryotes > Bacteria > Actinomycetota > Nocardiopsis)
Genes are placed on KEGG's reference pathway by orthology. The organism may not use every step.
Class: Metabolism > Lipid metabolism

Reactions
1-Acyl-sn-glycerol 3-phosphate => Phosphatidate. Phosphatidate + CoA <=> 1-Acyl-sn-glycerol 3-phosphate + Acyl-CoA (R02241, EC 2.3.1.51). Catalysed by 1-acyl-sn-glycerol-3-phosphate acyltransferase: Ndas_1851, Ndas_2550, Ndas_3128.
sn-Glycerol 3-phosphate => Glycerol. sn-Glycerol 3-phosphate + H2O <=> Glycerol + Orthophosphate (R00841, EC 3.1.3.21). Catalysed by glycerol-1-phosphatase: Ndas_3034.
Glycerol => sn-Glycerol 3-phosphate. ATP + Glycerol <=> ADP + sn-Glycerol 3-phosphate (R00847, EC 2.7.1.30). Catalysed by glycerol kinase: Ndas_3649.
1,2-Diacyl-sn-glycerol => Phosphatidate. ATP + 1,2-Diacyl-sn-glycerol <=> ADP + Phosphatidate (R02240, EC 2.7.1.107). Catalysed by diacylglycerol kinase (ATP): Ndas_1516.
Digalactosyl-diacylglycerol => 1,2-Diacyl-3-beta-D-galactosyl-sn-glycerol. Digalactosyl-diacylglycerol + H2O <=> 1,2-Diacyl-3-beta-D-galactosyl-sn-glycerol + D-Galactose (R04470, EC 3.2.1.22). Catalysed by alpha-galactosidase: Ndas_4826, Ndas_4910.
Glycerol <=> Glycerone. Glycerol + NAD+ <=> Glycerone + NADH + H+ (R01034, EC 1.1.1.6). Catalysed by glycerol dehydrogenase: Ndas_2426.
Glycerone => Glycerone phosphate. Phosphoenolpyruvate + Glycerone <=> Pyruvate + Glycerone phosphate (R01012, EC 2.7.1.121). Catalysed by phosphoenolpyruvate---glycerone phosphotransferase subunit DhaK: Ndas_2457; phosphoenolpyruvate---glycerone phosphotransferase subunit DhaL: Ndas_2458.
D-Glyceraldehyde <=> D-Glycerate. D-Glyceraldehyde + NAD+ + H2O <=> D-Glycerate + NADH + H+ (R01752, EC 1.2.1.3). Catalysed by aldehyde dehydrogenase (NAD+): Ndas_0263, Ndas_1337, Ndas_1930, Ndas_3248, Ndas_3410.
D-Glycerate => 2-Phospho-D-glycerate. D-Glycerate + ATP <=> 2-Phospho-D-glycerate + ADP (R08572, EC 2.7.1.165). Catalysed by glycerate 2-kinase: Ndas_0956.
Glycerol <=> D-Glyceraldehyde. Glycerol + NADP+ <=> D-Glyceraldehyde + NADPH + H+ (R01041, EC 1.1.1.2). Catalysed by alcohol dehydrogenase (NADP+): Ndas_1689.
Acyl-[acyl-carrier protein] => Acyl phosphate. Acyl-[acyl-carrier protein] + Orthophosphate <=> Acyl phosphate + Acyl-carrier protein (R12240, EC 2.3.1.274). Catalysed by phosphate acyltransferase: Ndas_4155.

Compounds on the reference map, across all species
UDP-glucose; Acyl-CoA; sn-Glycerol 3-phosphate; D-Glucose 1-phosphate; Glycerone phosphate; Glycerol; Fatty acid; Acyl-[acyl-carrier protein]; Glycerone; 3-Phospho-D-glycerate; D-Glycerate; Phosphatidate; Triacylglycerol; D-Glyceraldehyde; 2-Phospho-D-glycerate; 1,2-Diacyl-sn-glycerol; 1-Acyl-sn-glycerol 3-phosphate; 3-Hydroxypropanal; 1-Acylglycerol; Acyl phosphate; Propane-1,3-diol; 1,2-Diacyl-3-beta-D-galactosyl-sn-glycerol; 3-D-Glucosyl-1,2-diacylglycerol; 2-Acyl-3-O-(beta-D-galactosyl)-sn-glycerol; 1,2-Diacyl-3-[3-(alpha-D-N-acetylneuraminyl)-beta-D-galactosyl]-sn-glycerol; 3-beta-D-Galactosyl-sn-glycerol; Digalactosyl-diacylglycerol; Acyl1-monogalactosyl-diacylglycerol; Diglucosyldiacylglycerol; Glycerophosphoglycoglycerolipid; Lipoteichoic acid; 1,2-Diacyl-3-alpha-D-glucosyl-sn-glycerol; alpha-Kojibiosyldiacylglycerol; UDP-6-sulfoquinovose; Sulfoquinovosyldiacylglycerol; Glycerophosphoglycoglycerolipid; Lipoteichoic acid; 1,2-Diacyl-3-O-[beta-D-galactosyl-(1->6)-beta-D-galactosyl]-sn-glycerol

Related pathways
Glycolysis / Gluconeogenesis; Fatty acid degradation; Glycerophospholipid metabolism
